5-phospho-alpha-D-ribose 1-diphosphate biosynthesis in Pseudomonas kairouanensis

Class: Metabolic intermediate biosynthesis. Proteins placed by automatic annotation (unreviewed entries).

Sub-pathway: 5-phospho-alpha-D-ribose 1-diphosphate from D-ribose 5-phosphate (route I)
Step 1 of 1: ribose-phosphate diphosphokinase (EC 2.7.6.1). Genes: prs (DYL59_20530, A0A4Z0AKK5)
  D-ribose 5-phosphate + ATP = 5-phospho-alpha-D-ribose 1-diphosphate + AMP + H(+) [RHEA:15609]

Sub-pathway: 5-phospho-alpha-D-ribose 1-diphosphate from D-ribose 5-phosphate (route II)
Step 3 of 3: ribose 1,5-bisphosphate phosphokinase (EC 2.7.4.23). Genes: phnN (DYL59_03195, A0A4Z0B0Z3)
  alpha-D-ribose 1,5-bisphosphate + ATP = 5-phospho-alpha-D-ribose 1-diphosphate + ADP [RHEA:20109]
